One subsystem of AGORA2 Roseomonas mucosa ATCC BAA 692, a genome-scale metabolic model of Roseomonas mucosa ATCC BAA 692, version 2.01: 17 reactions and 46 genes.

- L-aspartate + ATP -> 4-Phospho-L-aspartate + ADP in the cytosol. aspartate kinase, irreversible, encoded by g.242544.CDS.2460 or (g.242544.CDS.3384 or g.242544.CDS.2744).
- L-Aspartate 4-semialdehyde + NADP+ + phosphate <-> 4-Phospho-L-aspartate + H+ + NADPH in the cytosol. aspartate-semialdehyde dehydrogenase (EC 1.2.1.11), encoded by (g.242544.CDS.2442 or g.242544.CDS.1623) or (g.242544.CDS.1623 or g.242544.CDS.2442). MetaNetX MNXR832.
- Choline + NAD+ -> betaine aldehyde + H+ + NADH in the cytosol. choline dehydrogenase (EC 1.1.1.-, 1.1.1.1), encoded by g.242544.CDS.3846 or (g.242544.CDS.618 or g.242544.CDS.1313 or g.242544.CDS.2035 or g.242544.CDS.1997 or g.242544.CDS.4158 or g.242544.CDS.4065 or g.242544.CDS.3731 or g.242544.CDS.3839 or g.242544.CDS.3715). Rhea 33054; KEGG R08557; MetaNetX MNXR96697.
- L-homoserine + NAD+ <-> L-Aspartate 4-semialdehyde + H+ + NADH in the cytosol. homoserine dehydrogenase (NADH) (EC 1.1.1.3), encoded by (g.242544.CDS.2644 or g.242544.CDS.2044) or (g.242544.CDS.2044 or g.242544.CDS.2644). MetaNetX MNXR3044.
- L-homoserine + NADP+ <-> L-Aspartate 4-semialdehyde + H+ + NADPH in the cytosol. homoserine dehydrogenase (NADPH) (EC 1.1.1.3), encoded by (g.242544.CDS.2644 or g.242544.CDS.2044) or (g.242544.CDS.2644 or g.242544.CDS.2044). MetaNetX MNXR3045.
- ATP + L-homoserine -> ADP + H+ + O-phosphonato-L-homoserine(2-) in the cytosol. homoserine kinase (EC 2.7.1.39), encoded by g.242544.CDS.455. Rhea 13988; KEGG R01771; MetaNetX MNXR100737.
- H2O + O-phosphonato-L-homoserine(2-) -> phosphate + L-threonine in the cytosol. Threonine Synthase (EC 4.2.3.1), encoded by g.242544.CDS.468 or g.242544.CDS.1737. KEGG R01466; MetaNetX MNXR104846.
- L-threonine <-> Acetaldehyde + Glycine in the cytosol. Threonine Aldolase (EC 4.1.2.5), encoded by g.242544.CDS.1043. MetaNetX MNXR5055.
- Glycine + H+ + Succinyl-CoA -> 5-Amino-4-oxopentanoate + CO2 + CoA in the cytosol. 5-aminolevulinate synthase (EC 2.3.1.37), encoded by g.242544.CDS.755. MetaNetX MNXR628.
- Glycine + H+ + Lipoylprotein -> S-Aminomethyldihydrolipoylprotein + CO2 in the cytosol. glycine-cleavage complex (EC 1.4.4.2), encoded by g.242544.CDS.814. MetaNetX MNXR55549.
- S-Aminomethyldihydrolipoylprotein + 5,6,7,8-Tetrahydrofolate -> Dihydrolipolprotein + 5,10-Methylenetetrahydrofolate + Ammonium in the cytosol. glycine cleavage complex (EC 2.1.2.10), encoded by (g.242544.CDS.625 and g.242544.CDS.614) or g.242544.CDS.1729. MetaNetX MNXR82977.
- Dihydrolipolprotein + NAD+ -> H+ + Lipoylprotein + NADH in the cytosol. glycine-cleavage complex (EC 1.8.1.4), encoded by (g.242544.CDS.614 and g.242544.CDS.814) or (unknown gene and g.242544.CDS.614 and unknown gene). MetaNetX MNXR2572.
- L-serine + 5,6,7,8-Tetrahydrofolate <-> Glycine + H2O + 5,10-Methylenetetrahydrofolate in the cytosol. Glycine Hydroxymethyltransferase, Reversible (EC 2.1.2.1), encoded by g.242544.CDS.1844. Rhea 15484; KEGG R00945; MetaNetX MNXR100142.
- L-threonine -> 2-Oxobutanoate + Ammonium in the cytosol. L-Threonine Deaminase (EC 4.3.1.19), encoded by g.242544.CDS.2598 or g.242544.CDS.2550. KEGG R00996; MetaNetX MNXR104714.
- 3-Phospho-D-glycerate + NAD+ <-> 3-phosphonatooxypyruvate(3-) + H+ + NADH in the cytosol. 3-Phospho-D-glycerateNAD+ 2-oxidoreductase (EC 1.1.1.95), encoded by g.242544.CDS.4376 or g.242544.CDS.1643 or g.242544.CDS.3369 or g.242544.CDS.2804 or g.242544.CDS.52 or g.242544.CDS.3573 or g.242544.CDS.2253 or g.242544.CDS.1970 or g.242544.CDS.2202 or g.242544.CDS.62 or g.242544.CDS.3742 or g.242544.CDS.99 or g.242544.CDS.2163 or g.242544.CDS.2058 or g.242544.CDS.3218. MetaNetX MNXR4184.
- 3-phosphonatooxypyruvate(3-) + L-glutamate -> 2-Oxoglutarate + O-Phospho-L-serine in the cytosol. Phosphoserine Transaminase (EC 2.6.1.52), encoded by g.242544.CDS.472. Rhea 14332; KEGG R04173; MetaNetX MNXR103225.
- H2O + O-Phospho-L-serine -> phosphate + L-serine in the cytosol. Phosphoserine Phosphatase (L-Serine) (EC 3.1.3.3), encoded by g.242544.CDS.1027. Rhea 21211; KEGG R00582; MetaNetX MNXR103260.

Genes: g.242544.CDS.755, g.242544.CDS.2442, g.242544.CDS.1623, g.242544.CDS.2460, g.242544.CDS.3384, g.242544.CDS.2744, g.242544.CDS.3846, g.242544.CDS.618, g.242544.CDS.1313, g.242544.CDS.2035, g.242544.CDS.1997, g.242544.CDS.4158, g.242544.CDS.4065, g.242544.CDS.3731, g.242544.CDS.3839, g.242544.CDS.3715, g.242544.CDS.814, g.242544.CDS.625, g.242544.CDS.614, g.242544.CDS.1729, g.242544.CDS.1844, g.242544.CDS.2644, g.242544.CDS.2044, g.242544.CDS.455, g.242544.CDS.4376, g.242544.CDS.1643, g.242544.CDS.3369, g.242544.CDS.2804, g.242544.CDS.52, g.242544.CDS.3573, g.242544.CDS.2253, g.242544.CDS.1970, g.242544.CDS.2202, g.242544.CDS.62, g.242544.CDS.3742, g.242544.CDS.99, g.242544.CDS.2163, g.242544.CDS.2058, g.242544.CDS.3218, g.242544.CDS.472, g.242544.CDS.1027, g.242544.CDS.1043, g.242544.CDS.2598, g.242544.CDS.2550, g.242544.CDS.468, g.242544.CDS.1737

Subsystem: Glycine, serine, alanine, and threonine metabolism